# Cell cycle organisation > DNA replication > initiation > GINS DNA replication fork maintenance complex > component SLD5

Organism: Glycine max
Source: MapMan bin assignment (PLAZA 5.0)

Genes assigned to this bin (2):
- LOC100814216 (DNA replication complex GINS protein SLD5)
- LOC100784291 (DNA replication complex GINS protein SLD5)

Identifier: 13.2.2.5.4
Parent bin: Cell cycle organisation > DNA replication > initiation > GINS DNA replication fork maintenance complex
